Organism: Oryza brachyantha
Source: MapMan bin assignment (PLAZA 5.0)

Methylation (11):
LOC102700923 LOC102701697 LOC102709192 LOC102709819 LOC102711136 LOC102711412 LOC102712705 LOC102722656 OB01G43700 OB02G11650 OB05G14700

Pseudouridylation (6):
- OB02G31630
- LOC102701427 (H/ACA ribonucleoprotein complex subunit 4)
- LOC102702513 (putative H/ACA ribonucleoprotein complex subunit 1-like protein 1)
- OB05G29570
- OB07G29060
- LOC102708875 (putative ribosomal large subunit pseudouridine synthase SVR1, chloroplastic)

MapMan bin: Protein biosynthesis > ribosome biogenesis > rRNA biosynthesis > post-transcriptional rRNA modification
Identifier: 17.1.1.2
Parent bin: Protein biosynthesis > ribosome biogenesis > rRNA biosynthesis
Child terms with annotated genes: Protein biosynthesis > ribosome biogenesis > rRNA biosynthesis > post-transcriptional rRNA modification > methylation (11); Protein biosynthesis > ribosome biogenesis > rRNA biosynthesis > post-transcriptional rRNA modification > pseudouridylation (6)
